Pyridoxine 5'-phosphate biosynthesis in Nocardioides marmotae

Class: Cofactor biosynthesis. Proteins placed by automatic annotation (unreviewed entries).

Sub-pathway: pyridoxine 5'-phosphate from D-erythrose 4-phosphate
Step 3 of 5: phosphoserine transaminase (EC 2.6.1.52). Genes: serC (GGQ22_01970, A0A6I3J7B8)
  O-phospho-L-serine + 2-oxoglutarate = 3-phosphooxypyruvate + L-glutamate [RHEA:14329]
  4-(phosphooxy)-L-threonine + 2-oxoglutarate = (R)-3-hydroxy-2-oxo-4-phosphooxybutanoate + L-glutamate [RHEA:16573]
